Organism: Pseudodesulfovibrio piezophilus C1TLV30. Proteins placed by automatic annotation (unreviewed entries).

Sub-pathway: UMP from uracil
Step 1 of 1: uracil phosphoribosyltransferase (EC 2.4.2.9). Genes: upp (BN4_20385, M1WUA5)
  UMP + diphosphate = 5-phospho-alpha-D-ribose 1-diphosphate + uracil [RHEA:13017]

Pathway: UMP biosynthesis via salvage pathway (pyrimidine metabolism) in Pseudodesulfovibrio piezophilus C1TLV30.
